Organism: Cannabis sativa
Source: PlantRegMap (part 1 of 2)
Method: promoter scan with the factor's binding motif, no further support

Genes with the motif in their promoter (2800):
PK10023.1, PK02210.1, PK07569.1, PK28005.1, PK10770.1_2, PK24615.1, PK28842.1_2, PK08312.1, PK28005.1_2, PK27675.1_2, PK00244.1_9, PK14928.1, PK09993.5, PK00187.1_5, PK27888.1, PK03762.1_4, PK20747.1, PK21193.2, PK12137.1_2, PK20282.1_2, PK09859.2_2, PK23756.1, PK29118.1_2, PK02677.2_94, PK25157.1_3,
PK00426.1, PK17291.2_6, PK10924.1_2, PK23369.1, PK18501.1_4, PK01275.1, PK24695.1_2, PK17947.1_2, PK15579.1, PK01130.1_2, PK12890.1, PK18480.1_2, PK12059.1, PK11574.1_2, PK24503.1_2, PK09057.1_3, PK19173.3_62, PK00491.1, PK09326.3_5, PK03988.2, PK12825.1, PK11805.1_4, PK09074.1, PK03685.2, PK26530.1,
PK25267.1, PK19977.1_2, PK17947.1, PK05348.1_4, PK11124.1, PK16366.1, PK26720.1, PK28661.1, PK25727.1, PK01710.1_6, PK04892.2, PK03606.1_3, PK23173.1, PK09837.1, PK02073.2, PK01534.2, PK01023.14_22, PK28418.1_42, PK17356.1_2, PK10158.2_2, PK24803.1_2, PK15351.3_2, PK09898.1, PK15806.2, PK20852.1,
PK23430.1_4, PK16870.1, PK26879.2_2, PK09486.1, PK01040.1_2, PK09129.1_4, PK00386.1, PK02530.1_3, PK10492.5_2, PK24290.1_2, PK22552.1, PK16835.1, PK05846.1_3, PK28985.1, PK00846.2, PK23138.1, PK02649.1_2, PK22568.2, PK18976.1, PK06614.4_149, PK11664.1_3, PK22644.2, PK29431.1, PK27921.1, PK05716.2_2,
PK26136.1_3, PK01232.5, PK01586.5, PK05630.1_3, PK16968.1, PK15579.1_2, PK07231.1_8, PK10955.1, PK27888.1_3, PK00861.2_2, PK07020.1_3, PK24063.1_2, PK04302.1, PK24104.1, PK06896.8_2, PK20862.2, PK02773.1_2, PK02595.1, PK03645.2_3, PK05901.2_2, PK13191.1, PK13066.1, PK13961.2, PK12175.1, PK14174.1_4,
PK17078.1, PK17035.1_2, PK01023.22_2, PK16914.1_2, PK11568.1_3, PK01106.1, PK14077.1, PK03649.1_4, PK14781.1_3, PK21722.1, PK09300.1, PK28703.1, PK13568.1_2, PK07651.3, PK21245.1, PK10275.2_2, PK07922.3, PK17503.1, PK10754.3_2, PK16528.1, PK02980.3, PK09253.1_2, PK00366.1_4, PK10279.1, PK18976.1_2,
PK08514.1_2, PK04858.1, PK16306.3, PK11508.4_2, PK02640.3, PK09926.1, PK16897.3_2, PK05596.1, PK13532.2_4, PK22782.1_2, PK04970.1, PK01487.1_56, PK16732.1, PK28522.1, PK04644.1_2, PK22056.1_5, PK15103.2, PK14816.2_5, PK11895.3, PK16563.1, PK01699.1, PK14769.1_2, PK27382.1_3, PK12195.1, PK17964.1,
PK18604.1_2, PK00187.1_2, PK04041.1_2, PK00405.1_3, PK00544.1, PK05684.1, PK23243.1, PK29151.1_4, PK05031.1_3, PK23300.1_2, PK14871.1, PK00963.1_3, PK01075.1, PK06598.1, PK28609.1, PK17470.1, PK29765.1_3, PK28628.1_2, PK10248.1_4, PK07180.1, PK09520.2, PK29505.1_2, PK07289.1, PK17094.1_2, PK02159.1_2,
PK05381.2, PK08524.2_3, PK12660.2, PK14215.1, PK06926.3_2, PK19810.1, PK17480.1_2, PK04392.1_2, PK20275.1, PK23972.1_4, PK02199.1_2, PK03687.1, PK18125.1, PK14892.1, PK03030.1_2, PK05249.2_2, PK12111.1, PK02530.2_6, PK19251.1, PK07000.1, PK04646.1_2, PK27639.1, PK20185.1, PK04058.1_3, PK16746.1,
PK05017.1, PK00637.2_2, PK04286.3, PK06614.4_196, PK10701.2_2, PK16085.1, PK18259.1, PK13634.2, PK19809.1, PK14197.1, PK11829.1_5, PK24512.1, PK10183.1, PK02885.1, PK28573.1, PK11895.2, PK03842.3, PK06071.1, PK11972.1, PK16299.1_317, PK11771.2_3, PK01017.1, PK03844.1_3, PK02487.1_2, PK04939.1,
PK19539.1, PK19240.1, PK15390.1_6, PK03050.1_4, PK23482.1, PK01816.1, PK19145.2_14, PK16533.1, PK25846.1_4, PK09431.1_2, PK03282.2, PK08411.1_2, PK06065.1, PK00509.1, PK01959.1, PK04396.2, PK08308.1_2, PK24743.1_3, PK10863.1_3, PK20365.1, PK05832.1_2, PK08963.1_2, PK27202.1, PK28589.1, PK14226.1,
PK19173.2_8, PK21873.1_2, PK13055.1_2, PK15434.2_2, PK29461.1, PK11856.1_3, PK29323.1, PK05555.10, PK04060.2, PK21245.2_2, PK04372.1_3, PK14380.1_4, PK02322.1_2, PK00055.3_2, PK03973.1_2, PK00039.3, PK13339.1_4, PK05172.2_2, PK19145.1_15, PK29151.1_2, PK04985.2_4, PK10275.1_2, PK05125.1_4, PK23808.1, PK18701.1_2,
PK16299.1_151, PK07353.1, PK08188.1_3, PK25686.3, PK19145.1_7, PK19297.1, PK22782.1_3, PK01023.14_123, PK11051.1_2, PK10196.1, PK11408.1_2, PK08573.1_6, PK16007.3_4, PK04029.1_6, PK16494.1_2, PK18430.1_3, PK01918.1_2, PK25542.1_2, PK19856.1_2, PK28409.1, PK17985.1, PK03804.1_2, PK23906.1, PK24219.1_2, PK22080.1_8,
PK26334.1_3, PK11041.1, PK22527.1_2, PK08813.1_2, PK06721.3, PK03649.1_2, PK13637.2, PK22488.1, PK03365.2, PK23637.1, PK09112.1, PK02987.4_70, PK19487.1, PK01681.2, PK17872.1_2, PK02966.1_5, PK01081.1, PK00838.2_2, PK16035.1_3, PK00772.1, PK10922.1_2, PK10179.1, PK28571.1, PK23756.1_3, PK02695.2,
PK09009.1_2, PK27573.1_2, PK00834.3_2, PK01800.1, PK12112.12, PK24896.1, PK06667.1, PK03511.3, PK18250.1, PK01165.7, PK01691.1_2, PK13064.2_2, PK00713.1_3, PK21873.1_4, PK11161.3_2, PK10492.4, PK24350.2, PK11496.2, PK12207.1_2, PK06084.1_2, PK12521.1, PK22761.1, PK14096.1, PK07214.1, PK02511.1_2,
PK02618.1_5, PK07448.2, PK26776.1, PK24466.1, PK24326.1_3, PK18965.1, PK22579.1, PK14356.1_2, PK17956.1, PK06859.1_2, PK00221.1, PK16778.2, PK05333.1_2, PK15260.1_2, PK21560.1_2, PK28595.1, PK00795.1, PK01806.3, PK16604.1_2, PK14005.1_2, PK08067.1, PK16169.4_2, PK12727.1, PK03666.2_3, PK28444.1,
PK17072.1_2, PK07213.2_2, PK08465.1, PK14736.1, PK21303.1, PK01819.1, PK16658.1, PK29765.1, PK09129.1, PK01023.14_110, PK11747.1_2, PK18754.1, PK21373.1_3, PK06896.1_4, PK10492.3, PK00853.2, PK11261.4_2, PK19255.1_2, PK00244.2, PK18794.2_2, PK16480.1_4, PK22644.1_3, PK09931.1, PK07533.1, PK20173.3_2,
PK10183.1_2, PK19952.2_4, PK29591.1_3, PK09947.1, PK18151.1, PK29765.1_2, PK02987.2_60, PK10587.1_3, PK02204.1_3, PK16299.1_173, PK25859.1, PK06896.8, PK26570.1, PK10158.1_4, PK02400.1_4, PK05599.1_2, PK01303.4, PK09629.1, PK08693.1, PK13006.1, PK00244.2_3, PK01774.1_2, PK08036.1_4, PK29157.1_4, PK13659.1,
PK11263.1, PK10852.1_2, PK15599.2, PK29505.1, PK16029.1, PK03175.1_4, PK01895.1_4, PK08985.1_2, PK04816.1_2, PK07281.1, PK13282.1_2, PK04060.1, PK02089.1, PK12651.1, PK06503.1, PK14373.2, PK20731.1_2, PK06033.1_2, PK09171.1, PK13796.1, PK00758.1_2, PK26347.1, PK04336.3_2, PK09924.4, PK12112.17,
PK05281.1, PK00755.1, PK09561.1, PK02971.1, PK23314.1, PK17797.1, PK13003.1_4, PK10718.2_2, PK06673.2_2, PK13550.1_3, PK16096.1, PK13057.1, PK02739.2_2, PK02814.1_3, PK14215.1_2, PK21249.1_2, PK20599.1, PK05003.3_2, PK00983.1_4, PK21065.1_2, PK10666.15, PK11127.1, PK19788.2, PK10013.1, PK25182.2,
PK04397.2_2, PK00013.2_2, PK29297.1, PK19319.1_2, PK01827.1, PK28143.1_2, PK27251.1_2, PK25491.1_5, PK13858.1_4, PK00313.1, PK13637.2_2, PK22037.1_2, PK02373.2_2, PK20140.1, PK01205.2_2, PK15251.1_2, PK01542.1_2, PK23621.1_4, PK08571.1, PK00347.1, PK02484.1, PK08985.1, PK02868.1_3, PK11574.2_2, PK15703.1_3,
PK18936.1_2, PK02987.2_58, PK13408.2, PK06533.2, PK00244.1_5, PK03821.1, PK09795.1_2, PK18424.3, PK09806.1, PK17009.1_2, PK08076.1_2, PK11949.3, PK12524.1, PK05468.1, PK21193.2_2, PK19173.3_69, PK11801.4_3, PK06896.1_2, PK13585.1_2, PK18823.1, PK02739.2, PK13800.1, PK10533.1_2, PK02084.1, PK28354.1,
PK04637.1_5, PK00163.1, PK05481.1_3, PK14860.1, PK11604.1_3, PK16690.1, PK11968.1, PK08282.2_2, PK10770.1, PK16231.1_3, PK18797.1_3, PK13226.1_2, PK03492.1_3, PK05630.1_2, PK11120.2_2, PK22734.1, PK16931.2, PK11783.1, PK14781.2_3, PK16789.3_5, PK24915.1, PK12176.1, PK19962.1, PK02311.9_2, PK12235.1,
PK08381.3, PK16231.1_2, PK24334.1, PK21757.1, PK15651.1, PK25777.1, PK17875.1_3, PK06793.1, PK15788.1_2, PK01228.1, PK01828.1, PK23560.1, PK12020.1_2, PK16015.1_3, PK16171.1_2, PK06322.1, PK07213.1_2, PK13802.2_2, PK02392.1_3, PK15568.1, PK06548.1_4, PK03346.1, PK09871.1, PK19440.1, PK29296.1_2,
PK29179.1, PK07632.1, PK12196.1_2, PK11949.4, PK05481.1, PK17204.1_2, PK07163.2, PK03175.1_2, PK10935.4_3, PK05003.5_2, PK11442.1, PK10074.3, PK06551.1, PK19730.1_2, PK02859.1, PK11161.3, PK27888.1_2, PK20089.1_2, PK02565.1_2, PK04297.2_3, PK23770.1, PK04816.1, PK27970.1_4, PK02932.1_17, PK03154.1,
PK16196.1_5, PK21311.2, PK03511.6, PK19928.1, PK19779.1, PK19959.1, PK11399.1_3, PK06555.1_2, PK18295.1_4, PK01290.2, PK10666.3, PK02051.1, PK03952.1_3, PK16421.11_2, PK07412.1, PK20289.1, PK29203.1_3, PK24298.1, PK16003.1, PK28429.1_2, PK17798.1, PK29151.1, PK05848.1_2, PK04782.1_3, PK20173.1_2,
PK26390.1_3, PK00268.1, PK09855.1_2, PK16169.1_3, PK02637.1, PK20216.1_3, PK12508.1, PK01366.1_3, PK22136.1, PK04970.2, PK08757.1, PK03251.1, PK07198.4_3, PK09392.1_2, PK15488.2_2, PK12758.1, PK00007.3, PK18594.1, PK25928.1_2, PK02090.1, PK14844.1_3, PK03642.1, PK09089.1_7, PK00864.2, PK09761.2,
PK04490.1_2, PK17853.2, PK23911.1, PK15525.2, PK24169.1, PK05201.1, PK01209.1_2, PK21005.1, PK03099.1, PK24503.1, PK00332.1_3, PK07932.1, PK01320.7, PK14473.2_3, PK21560.2_2, PK14437.1_4, PK02062.1_4, PK01950.1, PK06273.3_3, PK10161.1_2, PK28335.1, PK02159.1, PK21420.1, PK01249.1_2, PK00574.1_2,
PK00574.1, PK10629.1_2, PK03298.1, PK28429.1_3, PK03800.3, PK26002.1, PK11652.1_5, PK05044.1, PK17410.2, PK18018.3_5, PK01746.1, PK06598.1_2, PK00864.3, PK27934.1_2, PK11562.1, PK23363.1_2, PK04372.1_2, PK27276.1, PK27115.1_2, PK16299.1_61, PK06193.2_2, PK02987.2_178, PK21551.1, PK05302.1_3, PK08573.2_2,
PK23392.1_4, PK13860.1, PK16242.1, PK27647.1_3, PK20486.1_3, PK13111.1, PK12635.1, PK22173.1_2, PK14107.1_3, PK03618.2, PK27237.1_3, PK01344.1, PK09517.1, PK01813.1, PK03609.1_2, PK05687.1, PK19146.1, PK10443.2, PK24615.2, PK10055.1, PK06387.1, PK02522.1, PK27070.1_357, PK14295.1_2, PK20935.1_2,
PK07866.1_3, PK27115.1, PK14397.1, PK10983.1_3, PK03844.2_3, PK29833.1_2, PK12520.2_2, PK01950.2, PK10542.1, PK21598.1_2, PK12665.1, PK23085.1_2, PK29083.1, PK11356.1, PK13584.1_3, PK19362.1_2, PK20281.1, PK01487.1_398, PK12111.2, PK23644.1, PK18535.1, PK10798.1, PK15402.2, PK21188.1, PK16007.3_2,
PK22963.1, PK06273.3, PK03666.1_5, PK06551.1_2, PK26873.1_4, PK25568.1, PK02430.1, PK29622.1, PK23363.3_2, PK06076.1_2, PK19145.1_10, PK12535.1_2, PK23363.2, PK29172.1_3, PK22808.1, PK17214.2_2, PK23523.2, PK23602.1, PK05792.1, PK15262.1, PK01682.1_2, PK25200.1_3, PK09415.1_3, PK24360.1, PK04898.1_2,
PK29133.1, PK24499.1, PK08627.2, PK01023.15_3, PK00055.4, PK14687.1_2, PK26256.1, PK28696.1_3, PK20173.2_3, PK18068.1, PK28836.1_2, PK04041.1, PK14535.1_2, PK02965.1_2, PK29725.1, PK04872.1, PK16772.9, PK01738.3, PK27604.1_2, PK16698.1_7, PK11375.1_2, PK13891.1_5, PK04759.2_3, PK28457.1, PK09887.1_2,
PK24376.1, PK00835.1, PK02633.1, PK04688.1_2, PK27693.1_3, PK22226.1, PK08064.1_2, PK29158.1_4, PK11261.4_3, PK07172.2, PK13191.2, PK02965.1, PK18643.1_4, PK00197.1_2, PK26269.1_2, PK26136.1, PK27604.1, PK22351.1_2, PK04297.2_2, PK04055.1, PK08424.1_3, PK23627.1, PK17853.1, PK23363.2_2, PK17861.1_2,
PK21313.1_2, PK08996.1_3, PK09287.1_4, PK26549.1, PK02087.1_3, PK04434.1, PK22223.1, PK11710.1, PK09222.1, PK05268.1_5, PK01023.18, PK23962.2_2, PK28996.1, PK11568.1, PK10492.5, PK09901.1, PK14844.2_3, PK08327.1, PK09861.1_15, PK10749.1, PK15788.1, PK04817.1, PK02313.1, PK05003.1_4, PK19977.1,
PK25980.1, PK15764.1, PK23015.1, PK09520.1_3, PK19478.1_2, PK01197.1_2, PK09063.1, PK10929.4, PK06074.1, PK18618.1, PK14242.1, PK05294.2_13, PK01711.1_3, PK10367.2_2, PK27346.1_3, PK11590.3, PK09287.1, PK11949.6, PK08250.1_3, PK13585.1, PK10153.1, PK20130.1, PK24695.1_3, PK06111.2_2, PK11152.1_2,
PK21757.1_2, PK16250.4_14, PK06273.1_8, PK23314.1_2, PK23418.1_4, PK22248.2, PK12112.16_2, PK24290.1, PK27972.2, PK22111.1_2, PK19730.1, PK27346.1_2, PK07708.1, PK13339.2_3, PK18957.1, PK04919.1, PK00394.1, PK01245.1, PK27194.1_2, PK02987.4_254, PK27181.1, PK15868.1_2, PK01906.2_2, PK23663.1, PK16161.1,
PK14195.1_3, PK16844.1_2, PK03633.1, PK20785.1_4, PK28456.1, PK10542.1_2, PK04083.1_2, PK25481.2, PK04704.1_2, PK21169.1, PK13324.1_2, PK14384.1_3, PK29222.1, PK15006.1_2, PK13820.2, PK12791.1_2, PK05045.1, PK11018.1_29, PK28390.1, PK00752.1, PK04322.1_2, PK16735.7_2, PK17708.1_3, PK16772.2_2, PK01452.1,
PK18968.1, PK23676.1_3, PK16165.1, PK26116.1, PK19813.1_3, PK07441.1_2, PK08135.1, PK26112.1_2, PK08614.1, PK04297.1_8, PK25895.1_2, PK10712.4, PK16675.1_2, PK07832.3_3, PK15219.1, PK18267.1, PK24936.1, PK00994.1_2, PK04760.2, PK15368.1_2, PK19623.1_2, PK05513.1_2, PK13857.1_2, PK29340.1, PK13263.1,
PK09178.1_2, PK15260.1, PK12572.1_4, PK06673.2, PK14672.1_4, PK00011.4_3, PK21883.2, PK03988.1, PK23938.1, PK06533.1_2, PK01521.1_2, PK25762.1, PK04724.1_2, PK13457.1, PK18588.2, PK27441.1, PK10044.1, PK24408.1_2, PK14005.1, PK04600.1, PK15058.1_2, PK01303.2, PK11977.4, PK02991.1_3, PK21711.1,
PK03506.3_2, PK06503.2_2, PK02065.2, PK22967.1_2, PK16895.2, PK00055.2_2, PK27934.1_3, PK09245.1, PK27417.1, PK26343.1_2, PK04517.1, PK09898.1_2, PK24679.1_2, PK17027.1_2, PK12715.1, PK22317.1, PK05075.1_4, PK18808.1_2, PK21419.1, PK18480.1, PK09990.1, PK26770.1_3, PK00594.1, PK22969.1_4, PK18523.1_4,
PK11724.1_4, PK07692.1_5, PK03075.1, PK05848.1_3, PK08908.2_2, PK24953.1, PK26733.1, PK27927.1, PK27896.1_2, PK05925.1, PK00536.1, PK04367.1, PK24051.3, PK29172.1_2, PK02555.1, PK22171.3_2, PK01192.3_2, PK20382.1, PK29222.1_2, PK14599.1_2, PK21256.1, PK24408.1, PK08349.1, PK28128.1, PK23045.1,
PK02224.1_2, PK25905.1, PK23135.1, PK00055.5, PK13512.1_3, PK25518.2, PK16231.1_4, PK21454.1_2, PK02294.1_2, PK17788.1, PK28069.1_5, PK18328.1, PK23384.2, PK01464.1, PK04843.1_2, PK08424.2_3, PK07656.1, PK12195.1_2, PK04947.1, PK05003.3, PK14253.2, PK24081.2_2, PK03030.1, PK14515.1, PK13590.1,
PK00399.1, PK10629.1, PK01970.1_38, PK00925.1, PK04688.1, PK03578.1, PK13738.1, PK17254.1, PK13662.1, PK17496.1_2, PK20618.1, PK06569.1_2, PK25339.1_8, PK22430.1_2, PK00163.1_2, PK01710.2_6, PK11599.1_3, PK25793.1_2, PK02146.1_3, PK03649.1_3, PK19149.1, PK04989.1, PK17721.1, PK04644.1_3, PK19297.1_2,
PK23363.3, PK08299.2_2, PK11281.3, PK18405.1_3, PK25737.1_3, PK10986.1, PK20969.1, PK21249.1, PK14000.1, PK28628.1_3, PK13509.1_2, PK01232.3, PK03901.1_2, PK11590.1_3, PK27896.1_4, PK02697.2_3, PK18283.1, PK11530.1, PK04425.1_2, PK13949.1_6, PK17463.1, PK10309.1, PK02987.4_66, PK03175.1, PK00382.2,
PK01931.1, PK21512.1, PK03098.1_4, PK02966.2_5, PK06174.1_2, PK22351.1, PK27785.1, PK07281.1_2, PK03618.1, PK24936.3, PK29834.1_2, PK21022.1, PK04148.1, PK00862.1_2, PK09431.1, PK11111.1, PK11568.1_2, PK25896.1, PK05003.4_2, PK07666.1, PK22851.2, PK01409.1, PK01656.2_3, PK21515.1_3, PK21839.1_5,
PK17214.1_3, PK02373.1_3, PK22524.1_2, PK15136.1, PK00544.2, PK22761.1_3, PK26296.1_3, PK02695.2_2, PK10719.1, PK02898.5, PK09080.1, PK11402.1_3, PK05620.1, PK23385.1, PK18968.2, PK09855.2, PK25569.1, PK14295.1, PK04839.1, PK09050.1, PK28161.1, PK03609.2, PK09438.2, PK06159.1, PK12598.3,
PK27213.1, PK10775.3_2, PK10678.1_3, PK04011.1_2, PK23762.1_2, PK22224.1, PK06896.2_5, PK20351.1_2, PK17141.1_2, PK19080.1, PK09326.3_4, PK07692.1_6, PK26618.1_3, PK12658.2, PK15868.1, PK28175.1, PK15813.1, PK25589.1, PK26296.1_2, PK10666.3_2, PK00147.1_3, PK27317.1, PK14253.1, PK20115.1, PK02346.1_3,
PK23823.1, PK22657.2, PK07894.1_4, PK20173.1, PK05843.3_2, PK11871.1_2, PK09135.1, PK13575.1, PK09622.1, PK10863.1_2, PK25172.1_3, PK11066.3, PK09901.1_2, PK05832.1, PK27573.1, PK01663.1, PK07885.1_2, PK02267.1_5, PK27237.1, PK02782.1, PK19382.2, PK13985.1, PK02033.3, PK09215.1_2, PK27187.1_2,
PK19851.1_2, PK00735.2_4, PK25618.1, PK09339.3, PK02530.1, PK04393.1, PK04449.1, PK10723.3, PK20663.1_3, PK06579.1_2, PK11041.1_2, PK02823.1_2, PK07490.2, PK00308.1, PK08299.1_2, PK24253.1_2, PK10294.1_2, PK01795.14, PK23088.1, PK26879.2, PK12727.1_2, PK12473.1, PK04704.1_3, PK07424.1, PK17369.1_58,
PK08757.1_2, PK28187.1, PK07431.1, PK11508.4, PK24492.2, PK26220.1_2, PK02987.2_129, PK02777.1, PK02739.1_2, PK06013.2_2, PK22487.1, PK20171.1_3, PK03474.1_6, PK00110.1, PK16740.1, PK17480.1, PK21191.1, PK06174.1, PK27987.1, PK29203.1, PK02501.1_2, PK07214.2_2, PK09761.1_6, PK03282.1, PK08147.1,
PK19145.2_7, PK12059.1_3, PK18520.1, PK15958.1, PK13623.1, PK23644.1_2, PK11176.1_2, PK25289.1_3, PK28465.1, PK18530.1, PK18061.2, PK16735.2_5, PK02677.2_97, PK16587.1, PK04930.1, PK07968.1_4, PK02640.2, PK03842.1, PK03050.1_3, PK28836.1, PK03506.1_2, PK00713.3, PK02512.1, PK21193.1_2, PK07311.1_2,
PK11433.2, PK22989.1, PK21245.2, PK11722.1, PK12651.1_3, PK05778.1, PK25068.1, PK29573.1_2, PK14817.2, PK08144.3, PK10244.1, PK09547.2_2, PK02161.1_2, PK12631.4, PK16122.2, PK00994.1_3, PK14506.1_2, PK05864.2_2, PK11354.1, PK17797.1_2, PK14258.1, PK21774.1_2, PK26727.1_2, PK02503.1, PK13457.1_4,
PK10844.1, PK03008.1, PK16250.2_13, PK21913.1, PK13139.1, PK03861.7, PK01455.1, PK17343.3, PK01447.2, PK00159.1_3, PK13961.1, PK02677.2_109, PK02743.1, PK16242.1_2, PK17144.1, PK21317.4, PK26420.1_2, PK17689.1, PK23558.1, PK02118.2, PK16604.1, PK00649.1, PK04646.1, PK26726.1, PK09552.1_2,
PK22546.1, PK29725.1_2, PK19440.1_2, PK08825.1, PK07412.1_2, PK04100.1_2, PK14115.1, PK29511.1, PK03804.1, PK16960.1, PK25762.1_2, PK09171.2, PK24743.1, PK06835.2, PK16789.1_2, PK05939.5, PK21839.1, PK09009.2, PK18895.1, PK26288.1_4, PK11519.1, PK01502.3_3, PK28998.1, PK13927.1, PK07214.1_2,
PK05696.1, PK28996.1_2, PK07231.2, PK11281.3_2, PK20663.1_2, PK02801.1, PK02373.2, PK27506.1_3, PK29314.1, PK10831.1, PK29413.1, PK00713.2, PK07387.1, PK29083.1_2, PK09277.1, PK00364.1_3, PK15068.1, PK20173.4_2, PK03888.1_3, PK23514.1, PK23846.1, PK12974.1_2, PK26928.1_3, PK16421.5_8, PK22400.1_2,
PK11488.1, PK20081.1_2, PK04985.1_2, PK02987.2_63, PK20095.1_5, PK29755.1, PK07194.1_2, PK13189.1, PK05249.2, PK22064.1_3, PK03083.1, PK02073.1, PK05630.1_5, PK09137.1_2, PK15434.2, PK08008.1, PK23756.1_2, PK02088.1_2, PK14374.1, PK10304.1_2, PK24308.1_2, PK05443.1_2, PK22071.1, PK20465.1, PK08115.1

Regulon: PK12630.1 targets
